One subsystem of EMBL GEMs Paenibacillus harenae DSM 16969, a genome-scale metabolic model of Paenibacillus harenae DSM 16969: 7 reactions and 13 genes.
The model file names no subsystems; reactions are grouped by the subsystem or pathway that their identifiers have in BiGG, VMH, KEGG or MetaCyc, so a group may be only a fragment of its pathway.

reaction | equation | compartment | EC | gene rule | PMID
Alanine racemase | L-Alanine <-> D-Alanine | cytosol | 5.1.1.1 | WP_028609436.1 or WP_036718658.1 or WP_036719618.1 | -
L-alanine transaminase | 2-Oxoglutarate + L-Alanine <-> L-Glutamate + Pyruvate | cytosol | 2.6.1.2 | WP_028611951.1 or WP_028611955.1 or WP_028612546.1 | -
Aspartate transaminase | 2-Oxoglutarate + L-Aspartate <-> L-Glutamate + Oxaloacetate | cytosol | 2.6.1.1 | WP_028611202.1 or WP_028611908.1 or WP_028611951.1 | -
Aspartate semialdehyde dehydrogenase  irreversible | 4-Phospho-L-aspartate + H+ + Nicotinamide adenine dinucleotide phosphate - reduced -> L-Aspartate 4-semialdehyde + Nicotinamide adenine dinucleotide phosphate + Phosphate | cytosol | 1.2.1.11 | WP_029192826.1 | -
L-asparaginase | L-Asparagine + H2O -> L-Aspartate + Ammonium | periplasm | 3.5.1.38 | WP_028612178.1 or WP_084134400.1 or WP_084134759.1 | -
L-asparaginase | L-Asparagine + H2O -> L-Aspartate + Ammonium | cytosol | 3.5.1.38 | WP_028612178.1 or WP_084134400.1 | -
Asparagine synthase (glutamine-hydrolysing) | L-Aspartate + ATP + L-Glutamine + H2O -> AMP + L-Asparagine + L-Glutamate + H+ + Diphosphate | cytosol | 6.3.5.4 | WP_028611859.1 | -

Subsystem: Alanine and Aspartate Metabolism